Organism: Pseudidiomarina piscicola. Proteins placed by automatic annotation (unreviewed entries).

Sub-pathway: L-serine from 3-phospho-D-glycerate
Step 1 of 3: phosphoglycerate dehydrogenase (EC 1.1.1.95); 2-oxoglutarate reductase (EC 1.1.1.399). Genes: serA (PSI9734_02254, A0A776EHW6)
  (2R)-3-phosphoglycerate + NAD(+) = 3-phosphooxypyruvate + NADH + H(+) [RHEA:12641]
  (R)-2-hydroxyglutarate + NAD(+) = 2-oxoglutarate + NADH + H(+) [RHEA:49612]
Step 2 of 3: phosphoserine transaminase (EC 2.6.1.52). Genes: serC (PSI9734_00642, A0A6S6WLE9)
  O-phospho-L-serine + 2-oxoglutarate = 3-phosphooxypyruvate + L-glutamate [RHEA:14329]
  4-(phosphooxy)-L-threonine + 2-oxoglutarate = (R)-3-hydroxy-2-oxo-4-phosphooxybutanoate + L-glutamate [RHEA:16573]
Step 3 of 3: phosphoserine phosphatase (EC 3.1.3.3). Genes: serB_2 (PSI9734_02356, A0A6S6WRM7)
  O-phospho-L-serine + H2O = L-serine + phosphate [RHEA:21208]
  O-phospho-D-serine + H2O = D-serine + phosphate [RHEA:24873]

Pathway: L-serine biosynthesis (amino-acid biosynthesis) in Pseudidiomarina piscicola.
